Organism: Homo sapiens

Components:
POLB (DNA polymerase beta, UniProt P06746)
XRCC1 (DNA repair protein XRCC1, UniProt P18887)
MSH3 (DNA mismatch repair protein Msh3, UniProt P20585)
EMX2 (Homeobox protein EMX2, UniProt Q04743)
APTX (Aprataxin, UniProt Q7Z2E3)
PNKP (Bifunctional polynucleotide phosphatase/kinase, UniProt Q96T60)
TDP1 (Tyrosyl-DNA phosphodiesterase 1, UniProt Q9NUW8)

hu.MAP: huMAP3_11158.1
Evidence: machine learning method evidence used in automatic assertion (ECO:0008004)

Complex: Predicted complex APTX-EMX2-MSH3-PNKP and others
Complex Portal accession: CPX-25517